Dimethylallyl diphosphate biosynthesis in Desulfobotulus mexicanus

Class: Isoprenoid biosynthesis. Proteins placed by automatic annotation (unreviewed entries).

Sub-pathway: dimethylallyl diphosphate from (2E)-4-hydroxy-3-methylbutenyl diphosphate
Step 1 of 1: 4-hydroxy-3-methylbut-2-enyl diphosphate reductase (EC 1.17.7.4). Genes: ispH (FIM25_14225, A0A5S5MD29)
  dimethylallyl diphosphate + 2 oxidized [2Fe-2S]-[ferredoxin] + H2O = (2E)-4-hydroxy-3-methylbut-2-enyl diphosphate + 2 reduced [2Fe-2S]-[ferredoxin] + 2 H(+) [RHEA:24825]
  isopentenyl diphosphate + 2 oxidized [2Fe-2S]-[ferredoxin] + H2O = (2E)-4-hydroxy-3-methylbut-2-enyl diphosphate + 2 reduced [2Fe-2S]-[ferredoxin] + 2 H(+) [RHEA:24488]
